Streptococcus suis NJ3

Carbohydrate-active enzymes of this genome, by CAZy family (locus or protein name [GenBank protein]).
Taxonomy ID: 1307
Lineage: cellular organisms; Bacteria; Bacillati; Bacillota; Bacilli; Lactobacillales; Streptococcaceae; Streptococcus
Glycoside Hydrolases (GH) in 37 proteins; GlycosylTransferases (GT) in 37 proteins; Carbohydrate Esterases (CE) in 2 proteins; Carbohydrate-Binding Modules (CBM) in 13 proteins

GH1
  K6972_01615 (LacG) [QZS61229.1]
  K6972_08700 (AscB) [QZS60627.1]
  K6972_08685 [QZS60624.1]
  K6972_08705 [QZS60628.1]
  K6972_08770 [QZS60639.1]
  K6972_01235 [QZS61157.1]
GH2
  K6972_06690 (UidA) [QZS60243.1]
GH3
  K6972_10275 [QZS61993.1]
  K6972_06650 [QZS60235.1]
  K6972_06655 [QZS60236.1]
  K6972_10285 [QZS60918.1]
  K6972_07950 [QZS60480.1]
GH13
  K6972_07230 [QZS60346.1]
  K6972_07235 (GtfA) [QZS60347.1]
  K6972_01375 (TreC) [QZS61184.1]
GH20
  K6972_09230 [QZS60728.1]
GH23
  K6972_05225 [QZS61887.1]
  K6972_07165 [QZS60333.1]
GH25
  K6972_07815 [QZS60453.1]
GH32
  K6972_03375 [QZS61542.1]
  K6972_08615 [QZS60610.1]
GH35
  K6972_02585 [QZS61388.1]
GH36
  K6972_07255 [QZS60351.1]
  K6972_01200 [QZS61150.1]
GH38
  K6972_09240 [QZS60730.1]
GH73
  K6972_01005 (fragment) [QZS61113.1]
  K6972_06460 (fragment) [QZS61970.1]
GH77
  K6972_10210 (MalQ) [QZS60904.1]
  K6972_02230 (MalQ) [QZS61336.1]
GH92
  K6972_09250 [QZS60732.1]
GH125
  K6972_09245 [QZS60731.1]
GT2
  K6972_09115 [QZS60705.1]
  K6972_04920 [QZS61829.1]
  K6972_10270 [QZS60916.1]
  K6972_06445 [QZS60196.1]
  K6972_01970 (fragment) [QZS61943.1]
  K6972_09010 [QZS60687.1]
  K6972_06395 [QZS60186.1]
  K6972_06420 [QZS60191.1]
  K6972_06390 [QZS60185.1]
  K6972_03535 [QZS61572.1]
  K6972_09100 [QZS60702.1]
  K6972_03540 [QZS61573.1]
GT4
  K6972_07455 [QZS60391.1]
  K6972_07450 [QZS60390.1]
  K6972_06450 [QZS60197.1]
  K6972_09050 (GtfA) [QZS60695.1]
GT5
  K6972_04875 (GlgA) [QZS61821.1]
GT8
  K6972_09045 (GtfB) [QZS60694.1]
  K6972_09760 [QZS60824.1]
  K6972_09125 [QZS60707.1]
GT8+GT2
  K6972_09905 [QZS60849.1]
GT28
  K6972_02680 [QZS61405.1]
GT35
  K6972_02235 (GlgP) [QZS61337.1]
  K6972_04120 (GlgP) [QZS61681.1]
GT51
  K6972_02320 (Pbp1A) [QZS61352.1]
  K6972_09565 (Pbp2A) [QZS60789.1]
  K6972_00730 (Pbp1B) [QZS61060.1]
GT101+GT2
  K6972_09105 [QZS60703.1]
GT111
  K6972_06410 [QZS60189.1]
GT113
  K6972_09110 [QZS60704.1]
GT119
  K6972_07800 [QZS60450.1]
  K6972_03840 [QZS61628.1]
GTnc
  K6972_06380 [QZS60183.1]
  K6972_06425 [QZS60192.1]
  K6972_03555 [QZS61576.1]
CE4
  K6972_02920 [QZS61453.1]
CE9
  K6972_06300 (NagA) [QZS60168.1]
CBM32+GH16+GH20
  K6972_03675 [QZS61598.1]
CBM32+GH85
  K6972_09255 [QZS60733.1]
CBM41+CBM41+GH13+CBM41+CBM41+CBM48+GH13
  K6972_09975 [QZS60861.1]
CBM48+GH13
  K6972_04870 (GlgB) [QZS61820.1]
CBM50
  K6972_10405 [QZS60942.1]
  K6972_05945 [QZS60101.1]
  K6972_01370 [QZS61183.1]
CBM50+CBM50
  K6972_01315 [QZS61172.1]
CBM68+CBM48+GH13
  K6972_10240 (PulA) [QZS60910.1]
CBM74+CBM26+CBM26+CBM26
  K6972_05215 (fragment) [QZS61962.1]